L-tryptophan biosynthesis in Corynebacterium lactis RW2-5

Class: Amino-acid biosynthesis. Proteins placed by automatic annotation (unreviewed entries).

Sub-pathway: L-tryptophan from chorismate
Step 1 of 5: anthranilate synthase (EC 4.1.3.27). Genes: trpE (CLAC_07560, A0A0K2H1I2)
  chorismate + L-glutamine = anthranilate + pyruvate + L-glutamate + H(+) [RHEA:21732]
Step 2 of 5: anthranilate phosphoribosyltransferase (EC 2.4.2.18). Genes: trpD (CLAC_08005, A0A0K2H0U2)
  N-(5-phospho-beta-D-ribosyl)anthranilate + diphosphate = 5-phospho-alpha-D-ribose 1-diphosphate + anthranilate [RHEA:11768]
Step 4 of 5: indole-3-glycerol-phosphate synthase (EC 4.1.1.48). Genes: trpC (CLAC_07550, A0A0K2H0M0)
  1-(2-carboxyphenylamino)-1-deoxy-D-ribulose 5-phosphate + H(+) = (1S,2R)-1-C-(indol-3-yl)glycerol 3-phosphate + CO2 + H2O [RHEA:23476]
Step 5 of 5: tryptophan synthase (EC 4.2.1.20). Genes: trpA (CLAC_07540, A0A0K2H0K6), trpB (CLAC_07545, A0A0K2H0W4)
  (1S,2R)-1-C-(indol-3-yl)glycerol 3-phosphate + L-serine = D-glyceraldehyde 3-phosphate + L-tryptophan + H2O [RHEA:10532]
